Pathway: Novobiocin biosynthesis - Pantoea eucalypti
KEGG pathway pey00401
Organism: Pantoea eucalypti (Prokaryotes > Bacteria > Enterobacteria > Pantoea)
The steps and any description are KEGG's general ones. This genome's genes are matched to them by orthology.
Class: Metabolism > Biosynthesis of other secondary metabolites

## Reactions
  L-Tyrosine <=> 3-(4-Hydroxyphenyl)pyruvate. L-Tyrosine + 2-Oxoglutarate <=> 3-(4-Hydroxyphenyl)pyruvate + L-Glutamate (R00734, EC 2.6.1.1, 2.6.1.57, 2.6.1.9). Catalysed by aspartate aminotransferase: EE896_12820; histidinol-phosphate aminotransferase: hisC (EE896_06910); aromatic-amino-acid transaminase: EE896_17715.
  Prephenate => 3-(4-Hydroxyphenyl)pyruvate. Prephenate + NAD+ <=> 3-(4-Hydroxyphenyl)pyruvate + CO2 + NADH + H+ (R01728, EC 1.3.1.12). Catalysed by chorismate mutase / prephenate dehydrogenase: tyrA (EE896_04490).
